Organism: Prasinoderma coloniale
Source: MapMan bin assignment (PLAZA 5.0)

Genes assigned to this bin (1):
- PRCOL_00000087

MapMan bin: Protein biosynthesis > translation initiation > Pre-Initiation Complex (PIC) module > eIF3 mRNA-to-PIC binding complex > component eIF3j
Identifier: 17.4.1.3.10
Parent bin: Protein biosynthesis > translation initiation > Pre-Initiation Complex (PIC) module > eIF3 mRNA-to-PIC binding complex
